Clade-specific metabolism > Brassicaceae > glucosinolate biosynthesis > methylthioalkylmalate isomerase heterodimer
Marchantia polymorpha, MapMan bin assignment (MapMan store resource 538)

Identifier: 30.1.1.3
Parent bin: Clade-specific metabolism > Brassicaceae > glucosinolate biosynthesis
Child terms with annotated genes: Clade-specific metabolism > Brassicaceae > glucosinolate biosynthesis > methylthioalkylmalate isomerase heterodimer > large subunit (1); Clade-specific metabolism > Brassicaceae > glucosinolate biosynthesis > methylthioalkylmalate isomerase heterodimer > small subunit (1)

Clade-specific metabolism > Brassicaceae > glucosinolate biosynthesis > methylthioalkylmalate isomerase heterodimer > large subunit (1):
mapoly0081s0061

Clade-specific metabolism > Brassicaceae > glucosinolate biosynthesis > methylthioalkylmalate isomerase heterodimer > small subunit (1):
mapoly0001s0104
